Organism: Zea mays Ms71
Source: MaizeGDB_E2P2_Ms71 E2P2 pathway table (computationally predicted pathway/genome database)

Steps:
1. 3-(4-hydroxyphenyl)pyruvate + dioxygen => CO2 + homogentisate (EC 1.13.11.27)
   enzyme: 4-hydroxyphenylpyruvate dioxygenase, encoded by Zm00035ab240630, Zm00035ab316350
2. H+ + homogentisate + phytyl diphosphate => 2-methyl-6-phytyl-1,4-benzoquinol + CO2 + diphosphate (EC 2.5.1.115)
   enzyme: homogentisate phytyltransferase, encoded by Zm00035ab110580, Zm00035ab403870
3. S-adenosyl-L-methionine + 2-methyl-6-phytyl-1,4-benzoquinol => H+ + 2,3-dimethyl-6-phytyl-1,4-benzoquinol + S-adenosyl-L-homocysteine (EC 2.1.1.295)
   enzyme: 2-methyl-6-phytyl-1,4-hydroquinone methyltransferase, encoded by Zm00035ab033010
4. 2,3-dimethyl-6-phytyl-1,4-benzoquinol => γ-tocopherol (EC 5.5.1.24)
   enzyme: tocopherol cyclase, encoded by Zm00035ab245450
5. S-adenosyl-L-methionine + γ-tocopherol => H+ + S-adenosyl-L-homocysteine + α-tocopherol (EC 2.1.1.95)
   enzyme: tocopherol C-methyltransferase, encoded by Zm00035ab143310, Zm00035ab261160, Zm00035ab406810
6. 2-methyl-6-phytyl-1,4-benzoquinol => δ-tocopherol (EC 5.5.1.24)
   no enzyme is linked to this step in the database
   follows step 2
7. S-adenosyl-L-methionine + δ-tocopherol => H+ + β-tocopherol + S-adenosyl-L-homocysteine (EC 2.1.1.95)
   no enzyme is linked to this step in the database

Genes (9): Zm00035ab240630, Zm00035ab316350, Zm00035ab110580, Zm00035ab403870, Zm00035ab033010, Zm00035ab245450, Zm00035ab143310, Zm00035ab261160, Zm00035ab406810

The pathway described above is: vitamin E biosynthesis (tocopherols)

Identifier: PWY-1422
Synonyms: tocopherol biosynthesis
Pathway class: Vitamin Biosynthesis; Quinol and Quinone Biosynthesis
Evidence in the reference record: computational

Summary (from the reference record of this pathway):
Vitamin E refers to a collection of tocopherols including alpha-, beta-, gamma-, and delta-tocopherols which differ only in the number and position of methyl groups on the chromanol ring. Tocopherols are essential dietary components for humans and animals and act primarily as antioxidants. As for plants, they are proposed to be involved in the protection of chloroplast lipids and chlorophylls against oxidative damages. Alpha-tocopherol has been shown with the highest vitamin E activity. Tocopherols are synthesized only by photosynthetic organisms. Genes of all the pathway enzymes have been cloned from Arabidopsis.
